Organism: Blautia wexlerae. Proteins placed by automatic annotation (unreviewed entries).

Member: fructose-bisphosphatase (EC 3.1.3.11). Genes: fbp (BWLFYP14_01658, A0A174LFA8)
  beta-D-fructose 1,6-bisphosphate + H2O = beta-D-fructose 6-phosphate + phosphate [RHEA:11064]
Member: glucose-6-phosphate isomerase (EC 5.3.1.9). Genes: pgi (BWLFYP14_01071, A0A564WMN2)
  alpha-D-glucose 6-phosphate = beta-D-fructose 6-phosphate [RHEA:11816]
Member: triose-phosphate isomerase (EC 5.3.1.1). Genes: tpiA (BWLFYP14_03044, A0A564WWB4)
  D-glyceraldehyde 3-phosphate = dihydroxyacetone phosphate [RHEA:18585]
Member: phosphoenolpyruvate carboxykinase (ATP) (EC 4.1.1.49). Genes: pckA (BWLFYP14_03008, A0A564WWK6)
  oxaloacetate + ATP = phosphoenolpyruvate + ADP + CO2 [RHEA:18617]
Member: L-serine ammonia-lyase (EC 4.3.1.17). Genes: sdhB (BWLFYP14_01952, A0A173XIF9)
  L-serine = pyruvate + NH4(+) [RHEA:19169]

Pathway: gluconeogenesis (carbohydrate biosynthesis) in Blautia wexlerae.
